Serine biosynthesis in Kineococcus radiotolerans SRS30216 ATCC BAA-149

Genome GCF_000017305.1 (Actinomycetota); 4 of 4 orthologous groups present.

- SerA, Phosphoglycerate dehydrogenase (COG0111; EC 1.1.1.95): KRAD_RS03485 (WP_049821059.1, 409 aa), KRAD_RS04460 (WP_012084332.1, 309 aa), KRAD_RS09240 (WP_012085301.1, 305 aa), KRAD_RS09450 (WP_012085342.1, 329 aa), KRAD_RS26755 (WP_011981238.1, 312 aa)
- SerC, Phosphoserine aminotransferase (COG1932; EC 2.6.1.52): KRAD_RS15980 (WP_157873625.1, 379 aa)
- SerB, Phosphoserine phosphatase (COG0560; EC 3.1.3.3): KRAD_RS08060 (WP_238985725.1, 259 aa), KRAD_RS12995 (WP_012086076.1, 764 aa), KRAD_RS19535 (WP_012087387.1, 410 aa), KRAD_RS23515 (WP_012001889.1, 219 aa)
- GlyA, Glycine/serine hydroxymethyltransferase (COG0112; EC 2.1.2.1): KRAD_RS13975 (WP_012086270.1, 434 aa)
